L-tyrosine biosynthesis in Shewanella benthica KT99

Class: Amino-acid biosynthesis. Proteins placed by automatic annotation (unreviewed entries).

Other members. Genes: KT99_03639 (A9DAJ8)
